Organism: Lactococcus lactis 1064-C11
Source: Lactococcus_lactis_1064_C11_PGDB PathoLogic 1.0 (computationally predicted pathway/genome database)

Steps:
1. S-methyl-5'-thioadenosine + H2O => 5-(methylsulfanyl)-D-ribose + adenine (EC 3.2.2.9, 3.2.2.16)
   enzyme: 5'-methylthioadenosine/S-adenosylhomocysteine nucleosidase, encoded by mtnN (PPHIGDPK_02350)

Genes (1): mtnN

The pathway described above is: S-methyl-5'-thioadenosine degradation IV

Identifier: PWY0-1391
Synonyms: methylthioadenosine degradation IV
Pathway class: S-methyl-5'-thioadenosine Degradation
Evidence: computational
